Organism: Exophiala spinifera. Proteins placed by automatic annotation (unreviewed entries).

Sub-pathway: L-glutamate 5-semialdehyde from L-glutamate
Step 2 of 2: glutamate-5-semialdehyde dehydrogenase (EC 1.2.1.41). Genes: PV08_10320 (A0A0D1Y7Y6)
  L-glutamate 5-semialdehyde + phosphate + NADP(+) = L-glutamyl 5-phosphate + NADPH + H(+) [RHEA:19541]

Sub-pathway: L-proline from L-glutamate 5-semialdehyde
Step 1 of 1: pyrroline-5-carboxylate reductase (EC 1.5.1.2). Genes: PV08_01392 (A0A0D2CB80)
  L-proline + NADP(+) = (S)-1-pyrroline-5-carboxylate + NADPH + 2 H(+) [RHEA:14109]

Not placed at a step:
Other members. Genes: PV08_04673 (A0A0D2C1B6)

Pathway: L-proline biosynthesis (amino-acid biosynthesis) in Exophiala spinifera.
